A KEGG organism pathway
Organism: Streptomyces deccanensis (Prokaryotes > Bacteria > Actinomycetota > Streptomyces)
Projected from a reference pathway through KEGG orthologs, so not all of it need apply to this organism.

Interactions and regulation (reference wiring, genes placed by orthology):
- Orthophosphate is linked to L3078_21005 [senX3] (relation type not given).
- L3078_21005 [senX3] activates L3078_21000 [regX3] by phosphorylation.
- L3078_21000 [regX3] induces expression of pstS/L3078_25765 [pstS] and L3078_21005 [senX3].
- Potassium cation activates L3078_33730 [kdpD].
- L3078_33730 [kdpD] activates L3078_33735 [kdpE] by phosphorylation.
- L3078_33735 [kdpE] induces expression of kdpA, kdpB and L3078_24625 [kdpC].
- L3078_21955 [desK]/L3078_30125 [desK]/L3078_34705 [desK] activates L3078_21960 [desR]/L3078_30130 [desR]/L3078_34710 [desR] by phosphorylation.
- L3078_21350 [mprB]/L3078_27130 [mprB]/L3078_36540 [mprB] activates L3078_21345 [mprA]/L3078_27125 [mprA]/L3078_36535 [mprA] by phosphorylation.
- L3078_21345 [mprA]/L3078_27125 [mprA]/L3078_36535 [mprA] induces expression of L3078_21335 [pepD]/L3078_22495 [pepD]/L3078_30215 [pepD].
- CO is linked to L3078_06545 [devS]/L3078_42855 [devS] (relation type not given).
- L3078_06545 [devS]/L3078_42855 [devS] activates L3078_42850 [devR] by phosphorylation.
- Nitric oxide is linked to L3078_06545 [devS]/L3078_42855 [devS] (relation type not given).
- L3078_18350 [mtrB]/L3078_29205 [mtrB] activates mtrA by phosphorylation.
- mtrA induces expression of dnaA.
- L3078_32465 [glnD] activates L3078_15235 [glnB]/L3078_32460 [glnB].

Genes:
- L3078_01280: acetyl-CoA C-acyltransferase [K00626; EC 2.3.1.9]
- L3078_01705: nickel-dependent hydrogenase large subunit [K06281; EC 1.12.99.6]
- L3078_01710: hydrogenase expression protein HypE [K06282; EC 1.12.99.6]
- L3078_01930: cellulase family glycosylhydrolase [K01179; EC 3.2.1.4]
- L3078_02020: glycoside hydrolase family 5 protein [K01179; EC 3.2.1.4]
- L3078_02685: thiolase domain-containing protein [K00626; EC 2.3.1.9]
- L3078_03090: endonuclease/exonuclease/phosphatase family protein [K18353]
- L3078_03285: D-alanyl-D-alanine carboxypeptidase family protein [K08641; EC 3.4.13.22]
- L3078_04460: glutaminase [K01425; EC 3.5.1.2]
- L3078_06370: cation:dicarboxylase symporter family transporter [K11103]
- L3078_06545: GAF domain-containing protein [K07682; EC 2.7.13.3]
- L3078_07050: pectinesterase family protein [K01051; EC 3.1.1.11]
- L3078_07485: alkaline phosphatase D family protein [K01113; EC 3.1.3.1]
- L3078_08290: glycoside hydrolase family 6 protein [K01179; EC 3.2.1.4]
- L3078_09145: glutamine synthetase family protein [K01915; EC 6.3.1.2]
- L3078_10945: pectinesterase family protein [K01051; EC 3.1.1.11]
- L3078_10965: pectinesterase family protein [K01051; EC 3.1.1.11]
- L3078_11250: COX15/CtaA family protein [K02259; EC 1.17.99.9]
- L3078_12005: CoA ester lyase [K01644; EC 4.1.3.34]
- L3078_12180: alkaline phosphatase D family protein [K01113; EC 3.1.3.1]
- glnA (L3078_12880): type I glutamate--ammonia ligase [K01915; EC 6.3.1.2]
- L3078_12950: glutamine synthetase beta-grasp domain-containing protein [K01915; EC 6.3.1.2]
- glnA (L3078_13105): type I glutamate--ammonia ligase [K01915; EC 6.3.1.2]
- L3078_13140: endonuclease/exonuclease/phosphatase family protein [K18353]
- L3078_13330: alkaline phosphatase D family protein [K01113; EC 3.1.3.1]
- L3078_15130: M15 family metallopeptidase [K08641; EC 3.4.13.22]
- L3078_15235: P-II family nitrogen regulator [K04751]
- L3078_17265: glycoside hydrolase family 6 protein [K01179; EC 3.2.1.4]
- L3078_17970: NAD-dependent malic enzyme [K00027; EC 1.1.1.38]
- L3078_18350: ATP-binding protein [K07654; EC 2.7.13.3]
- mtrA (L3078_18355): two-component system response regulator MtrA [K07670]
- L3078_18735: acetyl-CoA C-acetyltransferase [K00626; EC 2.3.1.9]
- L3078_20215: cellulase family glycosylhydrolase [K01179; EC 3.2.1.4]
- L3078_21000: response regulator transcription factor [K07776]
- L3078_21005: ATP-binding protein [K07768; EC 2.7.13.3]
- L3078_21335: trypsin-like peptidase domain-containing protein [K08372; EC 3.4.21.-]
- L3078_21345: response regulator transcription factor [K07669]
- L3078_21350: HAMP domain-containing histidine kinase [K07653; EC 2.7.13.3]
- pstS (L3078_21495): phosphate ABC transporter substrate-binding protein PstS [K02040]
- L3078_21955: sensor histidine kinase [K07778; EC 2.7.13.3]
- L3078_21960: response regulator transcription factor [K07693]
- L3078_22495: trypsin-like peptidase domain-containing protein [K08372; EC 3.4.21.-]
- cydB (L3078_22675): cytochrome d ubiquinol oxidase subunit II [K00426; EC 7.1.1.7]
- L3078_22680: cytochrome ubiquinol oxidase subunit I [K00425; EC 7.1.1.7]
- L3078_22800: low molecular weight phosphotyrosine protein phosphatase [K25307; EC 3.1.3.48]
- dnaA (L3078_23005): chromosomal replication initiator protein DnaA [K02313]
- kdpA (L3078_24615): potassium-transporting ATPase subunit KdpA [K01546]
- kdpB (L3078_24620): potassium-transporting ATPase subunit KdpB [K01547; EC 7.2.2.6]
- L3078_24625: potassium-transporting ATPase subunit C [K01548]
- L3078_25765: substrate-binding domain-containing protein [K02040]
- L3078_26115: Crp/Fnr family transcriptional regulator [K10914]
- L3078_26190: TadA family conjugal transfer-associated ATPase [K02283; EC 7.4.2.8]
- L3078_26195: type II secretion system F family protein [K12510]
- L3078_26200: tight adherence protein C [K12511]
- L3078_26320: pectinesterase family protein [K01051; EC 3.1.1.11]
- L3078_27125: response regulator transcription factor [K07669]
- L3078_27130: HAMP domain-containing histidine kinase [K07653; EC 2.7.13.3]
- L3078_29205: HAMP domain-containing histidine kinase [K07654; EC 2.7.13.3]
- cpaB (L3078_29705): Flp pilus assembly protein CpaB [K02279]
- L3078_29710: AAA family ATPase [K02282]
- L3078_29720: CpaF family protein [K02283; EC 7.4.2.8]
- L3078_29725: type II secretion system F family protein [K12510]
- L3078_29730: type II secretion system F family protein [K12511]
- L3078_29745: pilus assembly protein Flp/PilA [K02651]
- L3078_30125: sensor histidine kinase [K07778; EC 2.7.13.3]
- L3078_30130: response regulator transcription factor [K07693]
- L3078_30215: trypsin-like peptidase domain-containing protein [K08372; EC 3.4.21.-]
- L3078_30845: NADP-dependent malic enzyme [K00027; EC 1.1.1.38]
- L3078_31210: low molecular weight phosphatase family protein [K25307; EC 3.1.3.48]
- L3078_31405: acetyl-CoA C-acetyltransferase [K00626; EC 2.3.1.9]
- L3078_31580: cation:dicarboxylase symporter family transporter [K11103]
- L3078_32460: P-II family nitrogen regulator [K04751]
- L3078_32465: [protein-PII] uridylyltransferase [K00990; EC 2.7.7.59]
- whiG (L3078_32560): RNA polymerase sigma factor WhiG [K02405]
- L3078_33730: sensor histidine kinase KdpD [K07646; EC 2.7.13.3]
- L3078_33735: response regulator [K07667]
- L3078_34400: glutamine synthetase family protein [K01915; EC 6.3.1.2]
- L3078_34705: histidine kinase [K07778; EC 2.7.13.3]
- L3078_34710: response regulator transcription factor [K07693]
- L3078_34995: tripartite tricarboxylate transporter substrate binding protein [K07795]
- L3078_35000: tripartite tricarboxylate transporter TctB family protein [K07794]
- L3078_35005: tripartite tricarboxylate transporter permease [K07793]
- L3078_36535: response regulator transcription factor [K07669]
- L3078_36540: HAMP domain-containing histidine kinase [K07653; EC 2.7.13.3]
- L3078_37260: sensor histidine kinase [K07675; EC 2.7.13.3]
- L3078_37520: CoA ester lyase [K01644; EC 4.1.3.34]
- L3078_37890: glycoside hydrolase family 6 protein [K19668; EC 3.2.1.91]
- L3078_38855: acetyl-CoA C-acetyltransferase [K00626; EC 2.3.1.9]
- L3078_40770: glutamine synthetase family protein [K01915; EC 6.3.1.2]
- L3078_41205: glycoside hydrolase family 9 protein [K01179; EC 3.2.1.4]
- L3078_41740: tripartite tricarboxylate transporter permease [K07793]
- L3078_41745: tripartite tricarboxylate transporter TctB family protein [K07794]
- L3078_41750: tripartite tricarboxylate transporter substrate binding protein [K07795]
- L3078_42850: response regulator transcription factor [K07695]
- L3078_42855: GAF domain-containing sensor histidine kinase [K07682; EC 2.7.13.3]
- dctA (L3078_43720): C4-dicarboxylate transporter DctA [K11103]

Compounds on the reference map, across all species:
Oxygen; Orthophosphate; Pyruvate; L-Glutamate; D-Glucose; Manganese; Oxaloacetate; Zinc cation; Succinate; L-Aspartate; L-Glutamine; Copper; Nitrite; D-Glucose 6-phosphate; Fumarate; (S)-Malate; Citrate; Acetoacetate; CO; Potassium cation; Nitrate; Hydrogen; Nickel; Magnesium cation; Ubiquinone; Nitric oxide; L-Noradrenaline; Nitrogen; L-Adrenaline; Menaquinone; L-Fucose; Trimethylamine N-oxide; Bacitracin; Tetrathionate; (3R)-3-Hydroxydodecanoyl-[acyl-carrier protein]; 2-Demethylmenaquinone; Fe-enterobactin; Vancomycin; Lead; Polymyxin B; N-(3-(S)-Hydroxybutyryl)homoserine lactone; 3-Hydroxy-palmitic acid methyl ester; Ramoplanin A2; Colistin sulfate; Fe3+; AI-2; 3',5'-Cyclic diGMP; CAI-1; 12-Methyltetradecanoic acid; cis-11-Methyl-2-dodecenoic acid; AIP-1; CSP; AIP-2; AIP-3; AIP-4; AgrD1 peptide

The pathway described above: Two-component system - Streptomyces deccanensis
KEGG pathway sdec02020
Class: Environmental Information Processing > Signal transduction

Two-component signal transduction systems enable bacteria to sense, respond, and adapt to changes in their environment or in their intracellular state. Each two-component system consists of a sensor protein-histidine kinase (HK) and a response regulator (RR). In the prototypical two-component pathway, the sensor HK phosphorylates its own conserved His residue in response to a signal(s) in the environment. Subsequently, the phosphoryl group of HK is transferred onto a specific Asp residue on the RR. The activated RR can then effect changes in cellular physiology, often by regulating gene expression. Two-component pathways thus often enable cells to sense and respond to stimuli by inducing changes in transcription.

Related pathways:
- Oxidative phosphorylation; Peptidoglycan biosynthesis; Nitrogen metabolism; Flagellar assembly; Bacterial secretion system
